Pathway: RNA polymerase - Vairimorpha necatrix
KEGG pathway vnx03020
Organism: Vairimorpha necatrix (Eukaryotes > Fungi > Fungi incertae sedis > Microsporidia)
Genes are placed on KEGG's reference pathway by orthology. The organism may not use every step.
Only part of this genome's gene assignments is listed here.
Class: Genetic Information Processing > Transcription

## Genes
- VNE69_11070: DNA-directed RNA polymerase I subunit RPA135 (RPA2) [K03002; EC 2.7.7.6]
- VNE69_01165: DNA-directed RNA polymerase II subunit RPB2 [K03010; EC 2.7.7.6]
- VNE69_03289: DNA-directed RNA polymerase III subunit RPC1 [K03018; EC 2.7.7.6]
- VNE69_12181: DNA-directed RNA polymerases I and III subunit RPAC2 [K03020]
- VNE69_05125: DNA-directed RNA polymerase III subunit (RPC9) [K25304]
